Photosynthesis > calvin cycle > triosephosphate isomerase
Triticum aestivum, MapMan bin assignment (PLAZA 5.0)

Identifier: 1.2.4
Parent bin: Photosynthesis > calvin cycle

Genes assigned to this bin (3):
- LOC123104574 (triosephosphate isomerase, chloroplastic)
- LOC123112845 (triosephosphate isomerase, chloroplastic)
- LOC123122343 (triosephosphate isomerase, chloroplastic)
